Chromatin organisation > organelle machinery > plastid nucleoid-associated activities > regulatory protein (TCP34)
Oryza brachyantha, MapMan bin assignment (PLAZA 5.0)

Identifier: 12.6.2.2
Parent bin: Chromatin organisation > organelle machinery > plastid nucleoid-associated activities

Genes assigned to this bin (1):
- OB03G31210
